Membrane Metabolism in Desulfobacter vibrioformis DSM 8776
Subsystem of EMBL GEMs Desulfobacter vibrioformis DSM 8776, a genome-scale metabolic model of Desulfobacter vibrioformis DSM 8776. It holds 10 reactions and 6 genes.
The model file names no subsystems; reactions are grouped by the subsystem or pathway that their identifiers have in BiGG, VMH, KEGG or MetaCyc, so a group may be only a fragment of its pathway.

- 3 H+ + (S)-Methylmalonyl-CoA + 2 Nicotinamide adenine dinucleotide phosphate - reduced + Arachidic acid => CO2 + Coenzyme A + H2O + 2 Nicotinamide adenine dinucleotide phosphate + Methyl behenic acid in the cytosol. FASm220, encoded by WP_051957962.1.
- 3 H+ + (S)-Methylmalonyl-CoA + 2 Nicotinamide adenine dinucleotide phosphate - reduced + Methyl behenic acid => CO2 + Coenzyme A + H2O + 2 Nicotinamide adenine dinucleotide phosphate + Dimethyl lignoceric acid in the cytosol. FASm240, encoded by WP_051957962.1.
- 3 H+ + (S)-Methylmalonyl-CoA + 2 Nicotinamide adenine dinucleotide phosphate - reduced + Dimethyl lignoceric acid => CO2 + Coenzyme A + H2O + 2 Nicotinamide adenine dinucleotide phosphate + Tri-methyl hexacosanoate in the cytosol. FASm260, encoded by WP_051957962.1.
- 3 H+ + (S)-Methylmalonyl-CoA + 2 Nicotinamide adenine dinucleotide phosphate - reduced + Tri-methyl hexacosanoate => CO2 + Coenzyme A + H2O + 2 Nicotinamide adenine dinucleotide phosphate + Tetra-methyl octacosanoate in the cytosol. FASm280, encoded by WP_051957962.1.
- 2 H+ + 2 Tetra-methyl octacosanoate + Phthiocerol A => 2 H2O + Phthiocerol dimycocerosate A (Mtb) in the cytosol. PDIMAS, no gene assigned.
- 5 L Glutamyl L alanine => L-Alanine + 5-Oxoproline in the cytosol. GGLUCT2, no gene assigned.
- 14 H+ + 2 Malonyl-CoA + 2 (S)-Methylmalonyl-CoA + 10 Nicotinamide adenine dinucleotide phosphate - reduced + Eicosanoyl-ACP (n-C20:0) => 2 CO2 + 4 Coenzyme A + 5 H2O + 10 Nicotinamide adenine dinucleotide phosphate + Phthiocerol precursor bound ACP in the cytosol. PREPTHS, encoded by WP_035236566.1 and WP_035240773.1 and WP_051957962.1 and WP_051957965.1 and WP_051958184.1.
- H2O + Phthiocerol precursor bound ACP => Acyl carrier protein + H+ + Phthiocerol precursor in the cytosol. PREPHACPH, encoded by WP_084691787.1.
- H+ + Phthiocerol precursor => CO2 + Phthiodolone in the cytosol. PHTHDLS, no gene assigned.
- S-Adenosyl-L-methionine + Nicotinamide adenine dinucleotide phosphate - reduced + Phthiodolone => S-Adenosyl-L-homocysteine + Nicotinamide adenine dinucleotide phosphate + Phthiocerol A in the cytosol. PHTHS, no gene assigned.